# Purine metabolism - Odocoileus virginianus (white-tailed deer)
KEGG pathway ovr00230
Organism: Odocoileus virginianus (white-tailed deer) (Eukaryotes > Animals > Mammals > Artiodactyla)
The steps and any description are KEGG's general ones. This genome's genes are matched to them by orthology.
Class: Metabolism > Nucleotide metabolism

De novo purine biosynthesis, PRPP + glutamine => IMP (module M00048, complete in this genome)
Step 1: 5-Phospho-alpha-D-ribose 1-diphosphate + L-Glutamine => 5-Phosphoribosylamine. 5-Phosphoribosylamine + Diphosphate + L-Glutamate <=> L-Glutamine + 5-Phospho-alpha-D-ribose 1-diphosphate + H2O (R01072, EC 2.4.2.14). Catalysed by amidophosphoribosyltransferase: PPAT (110135553).
Step 2: 5-Phosphoribosylamine => 5'-Phosphoribosylglycinamide. ATP + 5-Phosphoribosylamine + Glycine <=> ADP + Orthophosphate + 5'-Phosphoribosylglycinamide (R04144, EC 6.3.4.13). Catalysed by phosphoribosylamine--glycine ligase / phosphoribosylglycinamide formyltransferase / phosphoribosylformylglycinamidine cyclo-ligase: GART (110136760).
Step 3: 5'-Phosphoribosylglycinamide => 5'-Phosphoribosyl-N-formylglycinamide. 10-Formyltetrahydrofolate + 5'-Phosphoribosylglycinamide <=> Tetrahydrofolate + 5'-Phosphoribosyl-N-formylglycinamide (R04325, EC 2.1.2.2). Catalysed by phosphoribosylamine--glycine ligase / phosphoribosylglycinamide formyltransferase / phosphoribosylformylglycinamidine cyclo-ligase: GART.
Step 4: 5'-Phosphoribosyl-N-formylglycinamide => 2-(Formamido)-N1-(5'-phosphoribosyl)acetamidine. ATP + 5'-Phosphoribosyl-N-formylglycinamide + L-Glutamine + H2O <=> ADP + Orthophosphate + 2-(Formamido)-N1-(5'-phosphoribosyl)acetamidine + L-Glutamate (R04463, EC 6.3.5.3). Catalysed by phosphoribosylformylglycinamidine synthase: PFAS (110121805).
Step 5: 2-(Formamido)-N1-(5'-phosphoribosyl)acetamidine => Aminoimidazole ribotide. ATP + 2-(Formamido)-N1-(5'-phosphoribosyl)acetamidine <=> ADP + Orthophosphate + Aminoimidazole ribotide (R04208, EC 6.3.3.1). Catalysed by phosphoribosylamine--glycine ligase / phosphoribosylglycinamide formyltransferase / phosphoribosylformylglycinamidine cyclo-ligase: GART.
Step 6: Aminoimidazole ribotide => 5-Carboxyamino-1-(5-phospho-D-ribosyl)imidazole. Reaction R07404. No gene is listed for this step.
Step 7: 5-Carboxyamino-1-(5-phospho-D-ribosyl)imidazole <=> 1-(5-Phospho-D-ribosyl)-5-amino-4-imidazolecarboxylate. Reaction R07405. No gene is listed for this step.
- Alternative to steps 6-7: Aminoimidazole ribotide <=> 1-(5-Phospho-D-ribosyl)-5-amino-4-imidazolecarboxylate. 1-(5-Phospho-D-ribosyl)-5-amino-4-imidazolecarboxylate <=> Aminoimidazole ribotide + CO2 (R04209, EC 4.1.1.21). Catalysed by phosphoribosylaminoimidazole carboxylase / phosphoribosylaminoimidazole-succinocarboxamide synthase: PAICS (110135551).
Step 8: 1-(5-Phospho-D-ribosyl)-5-amino-4-imidazolecarboxylate <=> 1-(5'-Phosphoribosyl)-5-amino-4-(N-succinocarboxamide)-imidazole. ATP + 1-(5-Phospho-D-ribosyl)-5-amino-4-imidazolecarboxylate + L-Aspartate <=> ADP + Orthophosphate + 1-(5'-Phosphoribosyl)-5-amino-4-(N-succinocarboxamide)-imidazole (R04591, EC 6.3.2.6). Catalysed by phosphoribosylaminoimidazole carboxylase / phosphoribosylaminoimidazole-succinocarboxamide synthase: PAICS.
Step 9: 1-(5'-Phosphoribosyl)-5-amino-4-(N-succinocarboxamide)-imidazole <=> 1-(5'-Phosphoribosyl)-5-amino-4-imidazolecarboxamide. 1-(5'-Phosphoribosyl)-5-amino-4-(N-succinocarboxamide)-imidazole <=> Fumarate + 1-(5'-Phosphoribosyl)-5-amino-4-imidazolecarboxamide (R04559, EC 4.3.2.2). Catalysed by adenylosuccinate lyase: 110126014, ADSL (110126960).
Step 10: 1-(5'-Phosphoribosyl)-5-amino-4-imidazolecarboxamide => 1-(5'-Phosphoribosyl)-5-formamido-4-imidazolecarboxamide. 10-Formyltetrahydrofolate + 1-(5'-Phosphoribosyl)-5-amino-4-imidazolecarboxamide <=> Tetrahydrofolate + 1-(5'-Phosphoribosyl)-5-formamido-4-imidazolecarboxamide (R04560, EC 2.1.2.3). Catalysed by phosphoribosylaminoimidazolecarboxamide formyltransferase / IMP cyclohydrolase: ATIC (110141383).
Step 11: 1-(5'-Phosphoribosyl)-5-formamido-4-imidazolecarboxamide <=> IMP. IMP + H2O <=> 1-(5'-Phosphoribosyl)-5-formamido-4-imidazolecarboxamide (R01127, EC 3.5.4.10). Catalysed by phosphoribosylaminoimidazolecarboxamide formyltransferase / IMP cyclohydrolase: ATIC.

Adenine ribonucleotide degradation, AMP => Urate (module M00958, complete in this genome)
Step 1: AMP => IMP. AMP + H2O <=> IMP + Ammonia (R00181, EC 3.5.4.6). Catalysed by AMP deaminase: AMPD1 (110126283), AMPD3 (110148884).
Step 2: IMP => Inosine. IMP + H2O <=> Inosine + Orthophosphate (R01126, EC 3.1.3.5). Catalysed by 5'-nucleotidase: NT5C (110132442), NT5DC4 (110132612), NT5C1A (110139259), NT5C2 (110139806), NT5C1B (110148203), NT5M (110150956); 5'-nucleotidase: NT5E (110140771).
Step 3: From the substrate of step 1: AMP => Adenosine. AMP + H2O <=> Adenosine + Orthophosphate (R00183, EC 3.1.3.5). Catalysed by 5'-nucleotidase: NT5C, NT5DC4, NT5C1A, NT5C2, NT5C1B, NT5M; 5'-nucleotidase: NT5E.
Step 4: Adenosine => Inosine. Adenosine + H2O <=> Inosine + Ammonia (R01560, EC 3.5.4.4). Catalysed by adenosine deaminase: ADA (110149121); purine-nucleoside/S-methyl-5'-thioadenosine phosphorylase / adenosine deaminase: LACC1 (110148174); adenosine deaminase CECR1: ADA2 (110139016).
Step 5: Inosine <=> Hypoxanthine. Inosine + Orthophosphate <=> Hypoxanthine + alpha-D-Ribose 1-phosphate (R01863, EC 2.4.2.1). Catalysed by purine-nucleoside phosphorylase: PNP (110133406); purine-nucleoside/S-methyl-5'-thioadenosine phosphorylase / adenosine deaminase: LACC1.
Step 6: Hypoxanthine => Xanthine. Hypoxanthine + NAD+ + H2O <=> Xanthine + NADH + H+ (R01768, EC 1.17.1.4). Catalysed by xanthine dehydrogenase/oxidase: XDH (110138463). Alternatively: Hypoxanthine + Oxygen + H2O <=> Xanthine + Hydrogen peroxide (R01769, EC 1.17.3.2). Catalysed by xanthine dehydrogenase/oxidase: XDH.
Step 7: Xanthine => Urate. Xanthine + NAD+ + H2O <=> Urate + NADH + H+ (R02103, EC 1.17.1.4). Catalysed by xanthine dehydrogenase/oxidase: XDH. Alternatively: Xanthine + H2O + Oxygen <=> Urate + Hydrogen peroxide (R02107, EC 1.17.3.2). Catalysed by xanthine dehydrogenase/oxidase: XDH.

Adenine ribonucleotide biosynthesis, IMP => ADP,ATP (module M00049, complete in this genome)
Step 1: IMP => N6-(1,2-Dicarboxyethyl)-AMP. GTP + IMP + L-Aspartate <=> GDP + Orthophosphate + N6-(1,2-Dicarboxyethyl)-AMP (R01135, EC 6.3.4.4). Catalysed by adenylosuccinate synthase: ADSS1 (110139684), ADSS2 (110144915).
Step 2: N6-(1,2-Dicarboxyethyl)-AMP => AMP. N6-(1,2-Dicarboxyethyl)-AMP <=> Fumarate + AMP (R01083, EC 4.3.2.2). Catalysed by adenylosuccinate lyase: 110126014, ADSL.
Step 3: AMP <=> ADP. ATP + AMP <=> 2 ADP (R00127, EC 2.7.4.3). Catalysed by adenylate kinase: AK1 (110125723), AK4 (110127511), AK5 (110136793), AK2 (110138760), AK7 (110140605), AK8 (110148790); adenylate kinase: 110145415; adenylate/nucleoside-diphosphate kinase: AK9 (110141911). Alternatively: Nucleoside triphosphate + AMP <=> NDP + ADP (R00333, EC 2.7.4.10). Catalysed by nucleoside-triphosphate--adenylate kinase: AK3 (110125805).
Step 4: ADP <=> ATP. ATP + NDP <=> ADP + Nucleoside triphosphate (R00331, EC 2.7.4.6). Catalysed by nucleoside-diphosphate kinase: NME7 (110125231), NME3 (110132857), NME4 (110141326), NME2 (110150949), NME1 (110150950), NME6 (110152320); adenylate/nucleoside-diphosphate kinase: AK9.

Guanine ribonucleotide biosynthesis, IMP => GDP,GTP (module M00050, complete in this genome)
Step 1: IMP => Xanthosine 5'-phosphate. IMP + NAD+ + H2O <=> Xanthosine 5'-phosphate + NADH + H+ (R01130, EC 1.1.1.205). Catalysed by IMP dehydrogenase: IMPDH1 (110151505), IMPDH2 (110152403).
Step 2: Xanthosine 5'-phosphate => GMP. ATP + Xanthosine 5'-phosphate + Ammonia <=> AMP + Diphosphate + GMP (R01230, EC 6.3.5.2). Catalysed by GMP synthase (glutamine-hydrolysing): GMPS (110139448). Alternatively: ATP + Xanthosine 5'-phosphate + L-Glutamine + H2O <=> AMP + Diphosphate + GMP + L-Glutamate (R01231, EC 6.3.5.2). Catalysed by GMP synthase (glutamine-hydrolysing): GMPS.
Step 3: GMP <=> GDP. ATP + GMP <=> ADP + GDP (R00332, EC 2.7.4.8). Catalysed by guanylate kinase: GUK1 (110140806).
Step 4: GDP <=> GTP. ATP + GDP <=> ADP + GTP (R00330, EC 2.7.4.6). Catalysed by nucleoside-diphosphate kinase: NME7, NME3, NME4, NME2, NME1, NME6; adenylate/nucleoside-diphosphate kinase: AK9.

Guanine ribonucleotide degradation, GMP => Urate (module M00959, complete in this genome)
Step 1: GMP => Guanosine. GMP + H2O <=> Guanosine + Orthophosphate (R01227, EC 3.1.3.5). Catalysed by 5'-nucleotidase: NT5C, NT5DC4, NT5C1A, NT5C2, NT5C1B, NT5M; 5'-nucleotidase: NT5E.
Step 2: Guanosine <=> Guanine. Guanosine + Orthophosphate <=> Guanine + alpha-D-Ribose 1-phosphate (R02147, EC 2.4.2.1). Catalysed by purine-nucleoside phosphorylase: PNP; purine-nucleoside/S-methyl-5'-thioadenosine phosphorylase / adenosine deaminase: LACC1.
Step 3: Guanine => Xanthine. Guanine + H2O <=> Xanthine + Ammonia (R01676, EC 3.5.4.3). Catalysed by guanine deaminase: GDA (110128081).
Step 4: Xanthine => Urate. Reaction R02103 (XDH), as in step 7 of module M00958. Alternatively: Reaction R02107 (XDH), as in step 7 of module M00958.

Deoxyribonucleotide biosynthesis, ADP/GDP/CDP/UDP => dATP/dGTP/dCTP/dUTP (module M00053, complete in this genome)
Step 1: ADP => dADP. dADP + Thioredoxin disulfide + H2O <=> Thioredoxin + ADP (R02017, EC 1.17.4.1). Catalysed by ribonucleoside-diphosphate reductase subunit M1: RRM1 (110135804); ribonucleoside-diphosphate reductase subunit M2: RRM2B (110125059), RRM2 (110136641).
Step 2: dADP <=> dATP. ATP + dADP <=> ADP + dATP (R01137, EC 2.7.4.6). Catalysed by nucleoside-diphosphate kinase: NME7, NME3, NME4, NME2, NME1, NME6; adenylate/nucleoside-diphosphate kinase: AK9.
Step 3: New starting compound: GDP => dGDP. dGDP + Thioredoxin disulfide + H2O <=> GDP + Thioredoxin (R02019, EC 1.17.4.1). Catalysed by ribonucleoside-diphosphate reductase subunit M1: RRM1; ribonucleoside-diphosphate reductase subunit M2: RRM2B, RRM2.
Step 4: dGDP <=> dGTP. ATP + dGDP <=> ADP + dGTP (R01857, EC 2.7.4.6). Catalysed by nucleoside-diphosphate kinase: NME7, NME3, NME4, NME2, NME1, NME6; adenylate/nucleoside-diphosphate kinase: AK9.
Step 5: New starting compound: CDP => dCDP. dCDP + Thioredoxin disulfide + H2O <=> Thioredoxin + CDP (R02024, EC 1.17.4.1). Catalysed by ribonucleoside-diphosphate reductase subunit M1: RRM1; ribonucleoside-diphosphate reductase subunit M2: RRM2B, RRM2.
Step 6: dCDP => dCTP. ATP + dCDP <=> ADP + dCTP (R02326, EC 2.7.4.6). Catalysed by nucleoside-diphosphate kinase: NME7, NME3, NME4, NME2, NME1, NME6; adenylate/nucleoside-diphosphate kinase: AK9.
Step 7: New starting compound: UDP => dUDP. dUDP + Thioredoxin disulfide + H2O <=> Thioredoxin + UDP (R02018, EC 1.17.4.1). Catalysed by ribonucleoside-diphosphate reductase subunit M1: RRM1; ribonucleoside-diphosphate reductase subunit M2: RRM2B, RRM2.
Step 8: dUDP => dUTP. ATP + dUDP <=> ADP + dUTP (R02331, EC 2.7.4.6). Catalysed by nucleoside-diphosphate kinase: NME7, NME3, NME4, NME2, NME1, NME6; adenylate/nucleoside-diphosphate kinase: AK9.

Purine degradation, xanthine => urea (module M00546, partly present)
Step 1: Xanthine => Urate. Reaction R02103 (XDH), as in step 7 of module M00958. Alternatively: Reaction R02107 (XDH), as in step 7 of module M00958.
Step 2: Urate => 5-Hydroxyisourate. Urate + Oxygen + H2O <=> 5-Hydroxyisourate + Hydrogen peroxide (R02106, EC 1.7.3.3). Catalysed by urate oxidase: 110135920.
Step 3: 5-Hydroxyisourate => 5-Hydroxy-2-oxo-4-ureido-2,5-dihydro-1H-imidazole-5-carboxylate. 5-Hydroxyisourate + H2O <=> 5-Hydroxy-2-oxo-4-ureido-2,5-dihydro-1H-imidazole-5-carboxylate (R06601, EC 3.5.2.17). Catalysed by 5-hydroxyisourate hydrolase: 110132112.
Step 4: 5-Hydroxy-2-oxo-4-ureido-2,5-dihydro-1H-imidazole-5-carboxylate => (S)-Allantoin. 5-Hydroxy-2-oxo-4-ureido-2,5-dihydro-1H-imidazole-5-carboxylate <=> (S)-Allantoin + CO2 (R06604, EC 4.1.1.97). Catalysed by 2-oxo-4-hydroxy-4-carboxy-5-ureidoimidazoline decarboxylase: URAD (110130326).
Step 5: (S)-Allantoin <=> Allantoate. Reaction R02425. No gene is listed for this step.
Step 6: Allantoate <=> Urea. Allantoate + H2O <=> (S)-Ureidoglycolate + Urea (R02422, EC 3.5.3.4). Catalysed by allantoicase: ALLC (110137325).

Further reactions
- D-Ribose 5-phosphate => 5-Phospho-alpha-D-ribose 1-diphosphate. ATP + D-Ribose 5-phosphate <=> AMP + 5-Phospho-alpha-D-ribose 1-diphosphate (R01049, EC 2.7.6.1). Catalysed by ribose-phosphate pyrophosphokinase: PRPS1L1 (110142323), PRPS1 (110142990), PRPS2 (110147388), 139035210.
- 1-(5'-Phosphoribosyl)-5-amino-4-imidazolecarboxamide <=> 5-Amino-4-imidazolecarboxyamide. 1-(5'-Phosphoribosyl)-5-amino-4-imidazolecarboxamide + Diphosphate <=> 5-Amino-4-imidazolecarboxyamide + 5-Phospho-alpha-D-ribose 1-diphosphate (R04378, EC 2.4.2.7). Catalysed by adenine phosphoribosyltransferase: APRT (110149335).
- Hypoxanthine => IMP. IMP + Diphosphate <=> Hypoxanthine + 5-Phospho-alpha-D-ribose 1-diphosphate (R01132, EC 2.4.2.8). Catalysed by hypoxanthine phosphoribosyltransferase: HPRT1 (110125165), 110151384.
- Adenine <=> Deoxyadenosine. Deoxyadenosine + Orthophosphate <=> Adenine + 2-Deoxy-D-ribose 1-phosphate (R02557, EC 2.4.2.1). Catalysed by purine-nucleoside phosphorylase: PNP.
- Deoxyadenosine => dAMP. ATP + Deoxyadenosine <=> ADP + dAMP (R02089, EC 2.7.1.76). Catalysed by deoxycitidine/deoxyadenosine/deoxyguanosine kinase: DCK (110126653).
- dAMP <=> dADP. ATP + dAMP <=> ADP + dADP (R01547, EC 2.7.4.3). Catalysed by adenylate kinase: AK1, AK4, AK5, AK2, AK7, AK8; adenylate kinase: 110145415; adenylate/nucleoside-diphosphate kinase: AK9.
- dAMP <=> Deoxyadenosine. dAMP + H2O <=> Deoxyadenosine + Orthophosphate (R02088, EC 3.1.3.5, 3.1.3.89). Catalysed by 5'-nucleotidase: NT5C, NT5DC4, NT5C1A, NT5C2, NT5C1B, NT5M; 5'-deoxynucleotidase: HDDC2 (110128231); 5'-nucleotidase: NT5E.
- Deoxyadenosine => Deoxyinosine. Deoxyadenosine + H2O <=> Deoxyinosine + Ammonia (R02556, EC 3.5.4.4). Catalysed by adenosine deaminase: ADA; adenosine deaminase CECR1: ADA2.
- Deoxyinosine <=> Hypoxanthine. Deoxyinosine + Orthophosphate <=> Hypoxanthine + 2-Deoxy-D-ribose 1-phosphate (R02748, EC 2.4.2.1). Catalysed by purine-nucleoside phosphorylase: PNP.
- Adenine => 8-Hydroxyadenine. Adenine + NAD+ + H2O <=> 8-Hydroxyadenine + NADH + H+ (R12987, EC 1.17.1.4). Catalysed by xanthine dehydrogenase/oxidase: XDH.
- 8-Hydroxyadenine => 2,8-Dihydroxyadenine. 8-Hydroxyadenine + NAD+ + H2O <=> 2,8-Dihydroxyadenine + NADH + H+ (R12988, EC 1.17.1.4). Catalysed by xanthine dehydrogenase/oxidase: XDH.
- 8-Hydroxyadenine => 2,8-Dihydroxyadenine. 8-Hydroxyadenine + H2O + Oxygen <=> 2,8-Dihydroxyadenine + Hydrogen peroxide (R12990, EC 1.17.3.2). Catalysed by xanthine dehydrogenase/oxidase: XDH.
- Adenine => 8-Hydroxyadenine. Adenine + H2O + Oxygen <=> 8-Hydroxyadenine + Hydrogen peroxide (R12989, EC 1.17.3.2). Catalysed by xanthine dehydrogenase/oxidase: XDH.
- AMP <=> Adenine. AMP + Diphosphate <=> Adenine + 5-Phospho-alpha-D-ribose 1-diphosphate (R00190, EC 2.4.2.7). Catalysed by adenine phosphoribosyltransferase: APRT.
- Adenosine <=> AMP. ATP + Adenosine <=> ADP + AMP (R00185, EC 2.7.1.20). Catalysed by adenosine kinase: ADK (110135580).
- Adenosine <=> Adenine. Adenosine + Orthophosphate <=> Adenine + alpha-D-Ribose 1-phosphate (R01561, EC 2.4.2.1). Catalysed by purine-nucleoside phosphorylase: PNP; purine-nucleoside/S-methyl-5'-thioadenosine phosphorylase / adenosine deaminase: LACC1.
- Xanthine => Xanthosine 5'-phosphate. Xanthosine 5'-phosphate + Diphosphate <=> Xanthine + 5-Phospho-alpha-D-ribose 1-diphosphate (R02142, EC 2.4.2.8). Catalysed by hypoxanthine phosphoribosyltransferase: HPRT1, 110151384.
- Xanthosine 5'-phosphate => Xanthosine. Xanthosine 5'-phosphate + H2O <=> Xanthosine + Orthophosphate (R02719, EC 3.1.3.5). Catalysed by 5'-nucleotidase: NT5C, NT5DC4, NT5C1A, NT5C2, NT5C1B, NT5M; 5'-nucleotidase: NT5E.
- Xanthosine <=> Xanthine. Xanthosine + Orthophosphate <=> Xanthine + alpha-D-Ribose 1-phosphate (R02297, EC 2.4.2.1). Catalysed by purine-nucleoside phosphorylase: PNP.
- ADP => AMP. ADP + H2O <=> AMP + Orthophosphate (R00122, EC 3.6.1.5). Catalysed by apyrase: CC2D2B (110130955), ENTPD8 (110134106), ENTPD3 (110137871).
- P1,P4-Bis(5'-adenosyl)tetraphosphate => ATP. P1,P4-Bis(5'-adenosyl)tetraphosphate + H2O <=> ATP + AMP (R00184, EC 3.6.1.17). Catalysed by bis(5'-nucleosidyl)-tetraphosphatase: NUDT2 (110145604).
- ATP => ADP. ATP + H2O <=> ADP + Orthophosphate (R00086, EC 3.6.1.15, 3.6.1.5, 3.6.1.-). Catalysed by adenosinetriphosphatase: ENTPD2 (110134138); apyrase: CC2D2B, ENTPD8, ENTPD3; nucleoside-triphosphatase: NTPCR (110132245).
- ATP => AMP. ATP + H2O <=> AMP + Diphosphate (R00087, EC 3.6.1.9). Catalysed by ectonucleotide pyrophosphatase/phosphodiesterase family member 1/3: ENPP1 (110130465), ENPP3 (110130466).
- ATP => 3',5'-Cyclic AMP. ATP <=> 3',5'-Cyclic AMP + Diphosphate (R00089, EC 4.6.1.1). Catalysed by adenylate cyclase 1: ADCY1 (110151950); adenylate cyclase 2: ADCY2 (110132453); adenylate cyclase 3: ADCY3 (110122844); adenylate cyclase 4: ADCY4 (110129558); adenylate cyclase 5: ADCY5 (110142129); adenylate cyclase 6: ADCY6 (110133181); adenylate cyclase 7: ADCY7 (110150599); adenylate cyclase 8: ADCY8 (110125904); adenylate cyclase 9: ADCY9 (110151852).
- 3',5'-Cyclic AMP => AMP. 3',5'-Cyclic AMP + H2O <=> AMP (R00191, EC 3.1.4.17, 3.1.4.53). Catalysed by cAMP-specific phosphodiesterase 4: PDE4D (110122466), PDE4B (110127496), PDE4C (110131660), PDE4A (110142923); cGMP-inhibited 3',5'-cyclic phosphodiesterase B: PDE3B (110141760); dual 3',5'-cyclic-AMP and -GMP phosphodiesterase 11: PDE11A (110147062); calcium/calmodulin-dependent 3',5'-cyclic nucleotide phosphodiesterase: PDE1A (110134287), PDE1C (110147429), PDE1B (110152389); cGMP-dependent 3',5'-cyclic phosphodiesterase: PDE2A (110143176); high affinity cAMP-specific 3',5'-cyclic phosphodiesterase 7: PDE7B (110129612); high affinity cAMP-specific and IBMX-insensitive 3',5'-cyclic phosphodiesterase 8: PDE8A (110138284), PDE8B (110143129); cAMP and cAMP-inhibited cGMP 3',5'-cyclic phosphodiesterase 10: PDE10A (110123284); cGMP-inhibited 3',5'-cyclic phosphodiesterase A: PDE3A (110122110).
- GMP => IMP. IMP + Ammonia + NADP+ <=> GMP + NADPH + H+ (R01134, EC 1.7.1.7). Catalysed by GMP reductase: GMPR (110126377), GMPR2 (110129527).
- Guanine => GMP. GMP + Diphosphate <=> Guanine + 5-Phospho-alpha-D-ribose 1-diphosphate (R01229, EC 2.4.2.8). Catalysed by hypoxanthine phosphoribosyltransferase: HPRT1, 110151384.
- GDP => GMP. GDP + H2O <=> GMP + Orthophosphate (R00328, EC 3.6.1.5, 3.6.1.6). Catalysed by apyrase: CC2D2B, ENTPD8, ENTPD3; ectonucleoside triphosphate diphosphohydrolase 5/6: ENTPD6 (110127690), ENTPD5 (110146186); soluble calcium-activated nucleotidase 1: CANT1 (110139049); ectonucleoside triphosphate diphosphohydrolase 4: ENTPD4 (110133920).
- dGTP => dGMP. dGTP + H2O <=> dGMP + Diphosphate (R01855, EC 3.6.1.-). Catalysed by XTP/dITP diphosphohydrolase: ITPA (110130715).
- dGMP <=> Deoxyguanosine. dGMP + H2O <=> Deoxyguanosine + Orthophosphate (R01968, EC 3.1.3.5, 3.1.3.89). Catalysed by 5'-nucleotidase: NT5C, NT5DC4, NT5C1A, NT5C2, NT5C1B, NT5M; 5'-deoxynucleotidase: HDDC2; 5'-nucleotidase: NT5E.
- Deoxyguanosine <=> dGMP. ATP + Deoxyguanosine <=> ADP + dGMP (R01967, EC 2.7.1.113). Catalysed by deoxycitidine/deoxyadenosine/deoxyguanosine kinase: DCK; deoxyguanosine kinase: DGUOK (110138733).
- dGMP <=> dGDP. ATP + dGMP <=> ADP + dGDP (R02090, EC 2.7.4.8). Catalysed by guanylate kinase: GUK1.
- N6-Succino-2-amino-2'-deoxyadenylate => dZMP. N6-Succino-2-amino-2'-deoxyadenylate <=> dZMP + Fumarate (R12851, EC 4.3.2.2). Catalysed by adenylosuccinate lyase: 110126014, ADSL.
- dZMP => dZDP. dZMP + ATP <=> dZDP + ADP (R12852, EC 2.7.4.8). Catalysed by guanylate kinase: GUK1.
- dZDP => dZTP. dZDP + ATP <=> dZTP + ADP (R12853, EC 2.7.4.6). Catalysed by nucleoside-diphosphate kinase: NME7, NME3, NME4, NME2, NME1, NME6.
- Deoxyguanosine <=> Guanine. Deoxyguanosine + Orthophosphate <=> Guanine + 2-Deoxy-D-ribose 1-phosphate (R01969, EC 2.4.2.1). Catalysed by purine-nucleoside phosphorylase: PNP.
- GTP => GDP. GTP + H2O <=> GDP + Orthophosphate (R00335, EC 3.6.1.5). Catalysed by apyrase: CC2D2B, ENTPD8, ENTPD3.
- GTP => GMP. GTP + H2O <=> GMP + Diphosphate (R00426, EC 3.6.1.9). Catalysed by ectonucleotide pyrophosphatase/phosphodiesterase family member 1/3: ENPP1, ENPP3.
- Guanosine 3'-diphosphate 5'-triphosphate <=> Guanosine 3',5'-bis(diphosphate). Guanosine 3'-diphosphate 5'-triphosphate + H2O <=> Guanosine 3',5'-bis(diphosphate) + Orthophosphate (R03409, EC 3.6.1.11). Catalysed by exopolyphosphatase: PRUNE1 (110149735).
- Guanosine 3',5'-bis(diphosphate) <=> GDP. Guanosine 3',5'-bis(diphosphate) + H2O <=> GDP + Diphosphate (R00336, EC 3.1.7.2). Catalysed by guanosine-3',5'-bis(diphosphate) 3'-pyrophosphohydrolase: HDDC3 (110145465).
- GTP => 3',5'-Cyclic GMP. GTP <=> 3',5'-Cyclic GMP + Diphosphate (R00434, EC 4.6.1.1, 4.6.1.2). Catalysed by adenylate cyclase 1: ADCY1; adenylate cyclase 2: ADCY2; adenylate cyclase 3: ADCY3; adenylate cyclase 4: ADCY4; adenylate cyclase 5: ADCY5; adenylate cyclase 6: ADCY6; adenylate cyclase 7: ADCY7; adenylate cyclase 8: ADCY8; adenylate cyclase 9: ADCY9; guanylate cyclase soluble subunit alpha: GUCY1A2 (110132278), GUCY1A1 (110135291); guanylate cyclase soluble subunit beta: GUCY1B1 (110135290); heat-stable enterotoxin receptor: GUCY2C (110148673); guanylate cyclase 2D/E: GUCY2D (110121785); guanylate cyclase 2F: GUCY2F (110140105); atrial natriuretic peptide receptor 1: NPR1 (110135662); atrial natriuretic peptide receptor 2: NPR2 (110129194).
- 3',5'-Cyclic GMP => GMP. 3',5'-Cyclic GMP + H2O <=> GMP (R01234, EC 3.1.4.17, 3.1.4.35). Catalysed by rod cGMP-specific 3',5'-cyclic phosphodiesterase subunit alpha: PDE6A (110132200); cGMP-inhibited 3',5'-cyclic phosphodiesterase B: PDE3B; dual 3',5'-cyclic-AMP and -GMP phosphodiesterase 11: PDE11A; calcium/calmodulin-dependent 3',5'-cyclic nucleotide phosphodiesterase: PDE1A, PDE1C, PDE1B; rod cGMP-specific 3',5'-cyclic phosphodiesterase subunit beta: PDE6B (110142259); cone cGMP-specific 3',5'-cyclic phosphodiesterase subunit alpha': PDE6C (110147177); retinal rod rhodopsin-sensitive cGMP 3',5'-cyclic phosphodiesterase subunit gamma: PDE6G (110146022); retinal cone rhodopsin-sensitive cGMP 3',5'-cyclic phosphodiesterase subunit gamma: PDE6H (110133569); high affinity cGMP-specific 3',5'-cyclic phosphodiesterase 9: PDE9A (110136806); cGMP-specific 3',5'-cyclic phosphodiesterase: PDE5A (110137037); cGMP-dependent 3',5'-cyclic phosphodiesterase: PDE2A; cAMP and cAMP-inhibited cGMP 3',5'-cyclic phosphodiesterase 10: PDE10A; cGMP-inhibited 3',5'-cyclic phosphodiesterase A: PDE3A.
- GTP => P1,P4-Bis(5'-guanosyl) tetraphosphate. P1,P4-Bis(5'-guanosyl) tetraphosphate + H2O <=> GTP + GMP (R01232, EC 3.6.1.17). Catalysed by bis(5'-nucleosidyl)-tetraphosphatase: NUDT2.
- P1,P3-Bis(5'-adenosyl) triphosphate => ADP. P1,P3-Bis(5'-adenosyl) triphosphate + H2O <=> ADP + AMP (R00187, EC 3.6.1.29). Catalysed by bis(5'-adenosyl)-triphosphatase: FHIT (110143142); ectonucleotide pyrophosphatase/phosphodiesterase family member 4: ENPP4 (110137853).
- ITP => IDP. ITP + H2O <=> IDP + Orthophosphate (R00719, EC 3.6.1.5). Catalysed by apyrase: CC2D2B, ENTPD8, ENTPD3.
- IDP <=> ITP. ATP + IDP <=> ADP + ITP (R00722, EC 2.7.4.6). Catalysed by nucleoside-diphosphate kinase: NME7, NME3, NME4, NME2, NME1, NME6; adenylate/nucleoside-diphosphate kinase: AK9.
- ITP => IMP. ITP + H2O <=> IMP + Diphosphate (R00720, EC 3.6.1.66). Catalysed by XTP/dITP diphosphohydrolase: ITPA.
- IDP => IMP. IDP + H2O <=> IMP + Orthophosphate (R00961, EC 3.6.1.5, 3.6.1.6, 3.6.1.64). Catalysed by apyrase: CC2D2B, ENTPD8, ENTPD3; ectonucleoside triphosphate diphosphohydrolase 5/6: ENTPD6, ENTPD5; soluble calcium-activated nucleotidase 1: CANT1; ectonucleoside triphosphate diphosphohydrolase 4: ENTPD4; U8 snoRNA-decapping enzyme: NUDT16 (110129067).
- ADP-ribose => D-Ribose 5-phosphate. ADP-ribose + H2O <=> AMP + D-Ribose 5-phosphate (R01054, EC 3.6.1.13, 3.6.1.53). Catalysed by manganese-dependent ADP-ribose/CDP-alcohol diphosphatase: ADPRM (110134205); ADP-ribose diphosphatase / 8-oxo-dGDP phosphatase / ADP-D-ribose pyrophosphorylase: NUDT5 (110137022); ADP-ribose diphosphatase: NUDT9 (110149208).
- alpha-D-Ribose 1-phosphate <=> D-Ribose 5-phosphate (R01057, EC 5.4.2.2, 5.4.2.7). Catalysed by phosphoglucomutase: PGM1 (110132333); phosphoglucomutase / phosphopentomutase: PGM2 (110141598).
- P1,P4-Bis(5'-xanthosyl) tetraphosphate => XTP. P1,P4-Bis(5'-xanthosyl) tetraphosphate + H2O <=> XTP + Xanthosine 5'-phosphate (R02805, EC 3.6.1.17). Catalysed by bis(5'-nucleosidyl)-tetraphosphatase: NUDT2.
- XTP => Xanthosine 5'-phosphate. XTP + H2O <=> Xanthosine 5'-phosphate + Diphosphate (R02720, EC 3.6.1.66). Catalysed by XTP/dITP diphosphohydrolase: ITPA.
- dIDP <=> dITP. ATP + dIDP <=> ADP + dITP (R03530, EC 2.7.4.6). Catalysed by nucleoside-diphosphate kinase: NME7, NME3, NME4, NME2, NME1, NME6; adenylate/nucleoside-diphosphate kinase: AK9.
- dITP => 2'-Deoxyinosine 5'-phosphate. dITP + H2O <=> 2'-Deoxyinosine 5'-phosphate + Diphosphate (R03531, EC 3.6.1.66). Catalysed by XTP/dITP diphosphohydrolase: ITPA.
- dIDP => 2'-Deoxyinosine 5'-phosphate. dIDP + H2O <=> 2'-Deoxyinosine 5'-phosphate + Orthophosphate (R10235, EC 3.6.1.64). Catalysed by U8 snoRNA-decapping enzyme: NUDT16.
- Sulfate => Adenylyl sulfate. ATP + Sulfate <=> Diphosphate + Adenylyl sulfate (R00529, EC 2.7.7.4). Catalysed by 3'-phosphoadenosine 5'-phosphosulfate synthase: PAPSS2 (110131416), PAPSS1 (110142647).
- Adenylyl sulfate => 3'-Phosphoadenylyl sulfate. ATP + Adenylyl sulfate <=> ADP + 3'-Phosphoadenylyl sulfate (R00509, EC 2.7.1.25). Catalysed by 3'-phosphoadenosine 5'-phosphosulfate synthase: PAPSS2, PAPSS1.

Modules complete in this genome
- De novo purine biosynthesis, PRPP + glutamine => IMP (M00048)
- Adenine ribonucleotide biosynthesis, IMP => ADP,ATP (M00049)
- Guanine ribonucleotide biosynthesis, IMP => GDP,GTP (M00050)
- Deoxyribonucleotide biosynthesis, ADP/GDP/CDP/UDP => dATP/dGTP/dCTP/dUTP (M00053)
- PRPP biosynthesis, ribose-5P => PRPP (M00005)
- Guanine ribonucleotide degradation, GMP => Urate (M00959)
- Adenine ribonucleotide degradation, AMP => Urate (M00958)
